# RNA biosynthesis > transcriptional regulation > transcription factor (bHLH)

Organism: Lupinus albus
Source: MapMan bin assignment (PLAZA 5.0)

Genes assigned to this bin (265):
Lalb_Chr01g0001311, Lalb_Chr01g0002501, Lalb_Chr01g0006121, Lalb_Chr01g0006321, Lalb_Chr01g0008911, Lalb_Chr01g0012221, Lalb_Chr01g0017591, Lalb_Chr01g0019351, Lalb_Chr01g0019771, Lalb_Chr01g0020201, Lalb_Chr01g0021481, Lalb_Chr01g0022061, Lalb_Chr01g0022471, Lalb_Chr01g0023191, Lalb_Chr02g0141791, Lalb_Chr02g0143431, Lalb_Chr02g0145011, Lalb_Chr02g0145021, Lalb_Chr02g0145241, Lalb_Chr02g0147211, Lalb_Chr02g0147481, Lalb_Chr02g0147731, Lalb_Chr02g0148371, Lalb_Chr02g0148841, Lalb_Chr02g0151781,
Lalb_Chr02g0151931, Lalb_Chr02g0159641, Lalb_Chr02g0160101, Lalb_Chr03g0024691, Lalb_Chr03g0025621, Lalb_Chr03g0026241, Lalb_Chr03g0030281, Lalb_Chr03g0031841, Lalb_Chr03g0032961, Lalb_Chr03g0033941, Lalb_Chr03g0036161, Lalb_Chr03g0037171, Lalb_Chr03g0037861, Lalb_Chr03g0041321, Lalb_Chr03g0041941, Lalb_Chr04g0248771, Lalb_Chr04g0249041, Lalb_Chr04g0250501, Lalb_Chr04g0252861, Lalb_Chr04g0252991, Lalb_Chr04g0254241, Lalb_Chr04g0254401, Lalb_Chr04g0254651, Lalb_Chr04g0255001, Lalb_Chr04g0255091,
Lalb_Chr04g0255331, Lalb_Chr04g0262261, Lalb_Chr04g0262851, Lalb_Chr05g0213921, Lalb_Chr05g0213931, Lalb_Chr05g0215951, Lalb_Chr05g0216071, Lalb_Chr05g0216191, Lalb_Chr05g0216441, Lalb_Chr05g0217421, Lalb_Chr05g0217651, Lalb_Chr05g0220491, Lalb_Chr05g0220501, Lalb_Chr05g0222461, Lalb_Chr05g0223031, Lalb_Chr05g0224061, Lalb_Chr05g0224731, Lalb_Chr05g0224851, Lalb_Chr05g0226531, Lalb_Chr06g0162691, Lalb_Chr06g0164601, Lalb_Chr06g0165161, Lalb_Chr06g0165171, Lalb_Chr06g0165411, Lalb_Chr06g0167261,
Lalb_Chr06g0167811, Lalb_Chr06g0170251, Lalb_Chr06g0170311, Lalb_Chr06g0173781, Lalb_Chr06g0175411, Lalb_Chr07g0177941, Lalb_Chr07g0177971, Lalb_Chr07g0178441, Lalb_Chr07g0179781, Lalb_Chr07g0180071, Lalb_Chr07g0182021, Lalb_Chr07g0188211, Lalb_Chr07g0190771, Lalb_Chr07g0194441, Lalb_Chr08g0231631, Lalb_Chr08g0232291, Lalb_Chr08g0234031, Lalb_Chr08g0237441, Lalb_Chr08g0240581, Lalb_Chr08g0242231, Lalb_Chr08g0242361, Lalb_Chr08g0242661, Lalb_Chr08g0245171, Lalb_Chr09g0323211, Lalb_Chr09g0323261,
Lalb_Chr09g0323821, Lalb_Chr09g0325651, Lalb_Chr09g0325741, Lalb_Chr09g0326671, Lalb_Chr09g0327051, Lalb_Chr09g0328021, Lalb_Chr09g0328111, Lalb_Chr09g0329411, Lalb_Chr09g0331981, Lalb_Chr09g0334541, Lalb_Chr09g0334781, Lalb_Chr09g0334991, Lalb_Chr10g0092671, Lalb_Chr10g0097011, Lalb_Chr10g0098151, Lalb_Chr10g0099231, Lalb_Chr10g0099301, Lalb_Chr10g0099531, Lalb_Chr10g0099691, Lalb_Chr10g0100081, Lalb_Chr10g0100601, Lalb_Chr10g0100901, Lalb_Chr10g0102561, Lalb_Chr10g0102731, Lalb_Chr10g0106711,
Lalb_Chr11g0062231, Lalb_Chr11g0062601, Lalb_Chr11g0064771, Lalb_Chr11g0065121, Lalb_Chr11g0066561, Lalb_Chr11g0069251, Lalb_Chr11g0069291, Lalb_Chr11g0070021, Lalb_Chr11g0071511, Lalb_Chr11g0074551, Lalb_Chr11g0074721, Lalb_Chr12g0196451, Lalb_Chr12g0197401, Lalb_Chr12g0199041, Lalb_Chr12g0200841, Lalb_Chr12g0202381, Lalb_Chr12g0202451, Lalb_Chr12g0209161, Lalb_Chr13g0291991, Lalb_Chr13g0296551, Lalb_Chr13g0297041, Lalb_Chr13g0298061, Lalb_Chr13g0298541, Lalb_Chr13g0299931, Lalb_Chr13g0300541,
Lalb_Chr13g0302651, Lalb_Chr13g0303301, Lalb_Chr13g0303321, Lalb_Chr14g0365711, Lalb_Chr14g0365981, Lalb_Chr14g0366061, Lalb_Chr14g0368001, Lalb_Chr14g0368261, Lalb_Chr14g0371101, Lalb_Chr14g0372201, Lalb_Chr14g0372951, Lalb_Chr14g0373971, Lalb_Chr14g0374401, Lalb_Chr14g0375601, Lalb_Chr14g0375651, Lalb_Chr15g0076311, Lalb_Chr15g0077111, Lalb_Chr15g0077871, Lalb_Chr15g0084791, Lalb_Chr15g0089151, Lalb_Chr15g0089791, Lalb_Chr15g0090231, Lalb_Chr16g0378581, Lalb_Chr16g0381291, Lalb_Chr16g0381461,
Lalb_Chr16g0381691, Lalb_Chr16g0382651, Lalb_Chr16g0383321, Lalb_Chr16g0384321, Lalb_Chr16g0384441, Lalb_Chr16g0385951, Lalb_Chr16g0385961, Lalb_Chr16g0390021, Lalb_Chr17g0340531, Lalb_Chr17g0341501, Lalb_Chr17g0341611, Lalb_Chr17g0342921, Lalb_Chr17g0343071, Lalb_Chr17g0344411, Lalb_Chr17g0348291, Lalb_Chr18g0044581, Lalb_Chr18g0045541, Lalb_Chr18g0046101, Lalb_Chr18g0046241, Lalb_Chr18g0046361, Lalb_Chr18g0047571, Lalb_Chr18g0052451, Lalb_Chr18g0053351, Lalb_Chr18g0056111, Lalb_Chr18g0058631,
Lalb_Chr18g0059121, Lalb_Chr18g0060081, Lalb_Chr18g0060091, Lalb_Chr19g0124101, Lalb_Chr19g0125491, Lalb_Chr19g0125971, Lalb_Chr19g0134611, Lalb_Chr19g0134721, Lalb_Chr19g0134911, Lalb_Chr19g0138201, Lalb_Chr19g0139511, Lalb_Chr20g0108391, Lalb_Chr20g0108401, Lalb_Chr20g0110191, Lalb_Chr20g0110991, Lalb_Chr20g0116301, Lalb_Chr20g0118451, Lalb_Chr20g0120761, Lalb_Chr20g0121831, Lalb_Chr20g0122561, Lalb_Chr21g0306491, Lalb_Chr21g0307711, Lalb_Chr21g0308091, Lalb_Chr21g0308101, Lalb_Chr21g0310231,
Lalb_Chr21g0310991, Lalb_Chr21g0314221, Lalb_Chr21g0316931, Lalb_Chr21g0318881, Lalb_Chr22g0350411, Lalb_Chr22g0350721, Lalb_Chr22g0351421, Lalb_Chr22g0351651, Lalb_Chr22g0352671, Lalb_Chr22g0353131, Lalb_Chr22g0355051, Lalb_Chr22g0355061, Lalb_Chr22g0355841, Lalb_Chr22g0357081, Lalb_Chr22g0357561, Lalb_Chr23g0266521, Lalb_Chr23g0267041, Lalb_Chr23g0267471, Lalb_Chr23g0269881, Lalb_Chr23g0270211, Lalb_Chr23g0270311, Lalb_Chr23g0272891, Lalb_Chr23g0276781, Lalb_Chr23g0277201, Lalb_Chr24g0394931,
Lalb_Chr24g0395361, Lalb_Chr24g0395971, Lalb_Chr24g0396211, Lalb_Chr24g0396981, Lalb_Chr24g0399521, Lalb_Chr24g0400081, Lalb_Chr25g0279151, Lalb_Chr25g0279161, Lalb_Chr25g0280031, Lalb_Chr25g0280471, Lalb_Chr25g0283231, Lalb_Chr25g0286951, Lalb_Chr25g0286961, Lalb_Chr25g0287551, Lalb_Chr25g0289661

Identifier: 15.5.30
Parent bin: RNA biosynthesis > transcriptional regulation
